Organism: Jiangella aurantiaca. Proteins placed by automatic annotation (unreviewed entries).

Sub-pathway: acetyl-CoA from acetate
Step 1 of 2: acetate kinase (EC 2.7.2.1). Genes: ackA (E1262_04885, A0A4V2YT10)
  acetate + ATP = acetyl phosphate + ADP [RHEA:11352]
Step 2 of 2: phosphate acetyltransferase (EC 2.3.1.8). Genes: E1262_04895 (A0A4R5AH89)
  acetyl-CoA + phosphate = acetyl phosphate + CoA [RHEA:19521]

Pathway: acetyl-CoA biosynthesis (metabolic intermediate biosynthesis) in Jiangella aurantiaca.
